Ribosome biogenesis in eukaryotes - Gossypium arboreum (tree cotton)
KEGG pathway gab03008
Organism: Gossypium arboreum (tree cotton) (Eukaryotes > Plants > Eudicots > Mallow family)
Projected from a reference pathway through KEGG orthologs, so not all of it need apply to this organism.
Class: Genetic Information Processing > Translation

Genes
- 108470921: ribonucleases P/MRP protein subunit POP1 [K01164; EC 3.1.26.5]
- 128289092: 18S ribosomal RNA [K01979]
- 128289100: 18S ribosomal RNA [K01979]
- 128289310: 18S ribosomal RNA [K01979]
- 128289311: 18S ribosomal RNA [K01979]
- 128279899: 5.8S ribosomal RNA [K01986]
- 128280312: 5.8S ribosomal RNA [K01986]
- 128281216: 5.8S ribosomal RNA [K01986]
- 128288481: 5.8S ribosomal RNA [K01986]
- 128288482: 5.8S ribosomal RNA [K01986]
- 128289194: 5.8S ribosomal RNA [K01986]
- 128289237: 5.8S ribosomal RNA [K01986]
- 108453870: casein kinase II subunit alpha [K03097; EC 2.7.11.1]
- 108467571: casein kinase II subunit alpha-like [K03097; EC 2.7.11.1]
- 108470000: casein kinase II subunit alpha-like [K03097; EC 2.7.11.1]
- 108470284: casein kinase II subunit alpha-like isoform X1 [K03097; EC 2.7.11.1]
- 108477394: casein kinase II subunit alpha isoform X1 [K03097; EC 2.7.11.1]
- 108489702: casein kinase II subunit alpha-like isoform X1 [K03097; EC 2.7.11.1]
- 108459309: putative casein kinase II subunit beta-4 [K03115]
- 108460833: casein kinase II subunit beta-like [K03115]
- 108461487: casein kinase II subunit beta'-like isoform X1 [K03115]
- 108467785: casein kinase II subunit beta-like isoform X1 [K03115]
- 108469571: casein kinase II subunit beta-like isoform X1 [K03115]
- 108479355: putative casein kinase II subunit beta-4 isoform X1 [K03115]
- 108479931: casein kinase II subunit beta isoform X1 [K03115]
- 108480221: casein kinase II subunit beta-like [K03115]
- 108452956: eukaryotic translation initiation factor 6-2 [K03264]
- 108469280: probable ribonuclease P/MRP protein subunit POP5 [K03537; EC 3.1.26.5]
- 108482673: probable ribonuclease P/MRP protein subunit POP5 isoform X1 [K03537; EC 3.1.26.5]
- 108463679: uncharacterized protein LOC108463679 isoform X1 [K03538; EC 3.1.26.5]
- 108453344: uncharacterized protein LOC108453344 isoform X1 [K03539; EC 3.1.26.5]
- 108461821: serine/threonine-protein kinase rio1-like [K07178; EC 2.7.11.1]
- 108468037: serine/threonine-protein kinase rio2 [K07179; EC 2.7.11.1]
- 108470198: GTP-binding nuclear protein Ran-3 [K07936]
- 108486137: GTP-binding nuclear protein Ran-3 [K07936]
- 108486138: GTP-binding nuclear protein Ran-3 [K07936]
- 108460776: RNA 3'-terminal phosphate cyclase-like protein [K11108]
- 108471120: H/ACA ribonucleoprotein complex subunit 2-like protein [K11129]
- 108456923: H/ACA ribonucleoprotein complex subunit 4 [K11131; EC 5.4.99.-]
- 108457442: RNA-binding protein NOB1 [K11883]
- 108453346: 5'-3' exoribonuclease 3-like isoform X1 [K12619; EC 3.1.13.-]
- 108483733: oligoribonuclease-like [K13288; EC 3.1.-.-]
- 108466936: protein EXPORTIN 1A [K14290]
- 108469839: protein EXPORTIN 1A-like [K14290]
- 108469843: protein EXPORTIN 1A-like isoform X1 [K14290]
- 108479582: N-acetyltransferase 10 [K14521; EC 2.3.1.-]
- 108453180: ribosome assembly protein 1 [K14536; EC 3.6.5.-]
- 108489966: nuclear GTP-binding protein [K14537]
- 108465810: large subunit GTPase 1 [K14539; EC 3.6.1.-]
- 108474008: U3 small nucleolar RNA-associated protein 22 [K14544]
- 108463886: ribosomal RNA-processing protein 7 [K14545]
- 108489108: U3 small nucleolar RNA-associated protein 4 [K14548]
- 108467532: U3 small nucleolar RNA-associated protein 15 [K14549]
- 108451083: U3 small nucleolar RNA-associated protein 10 [K14550]
- 108458413: U3 small nucleolar RNA-associated protein 18 [K14553]
- 108470223: U3 small nucleolar RNA-associated protein 21 [K14554]
- 108464141: U3 small nucleolar RNA-associated protein 13 [K14555]
- 108460764: U3 small nucleolar RNA-associated protein 12 [K14556]
- 108453079: U3 small nucleolar RNA-associated protein 6 [K14557]
- 108453768: periodic tryptophan protein 2 [K14558]
- 108476555: U3 small nucleolar RNA-associated protein MPP10 [K14559]
- 108472104: uncharacterized protein LOC108472104 [K14561]
- 108476162: rRNA 2'-O-methyltransferase fibrillarin 1-like isoform X1 [K14563; EC 2.1.1.-]
- 108467563: probable nucleolar protein 5-2 [K14565]
- 108474080: probable nucleolar protein 5-1 [K14565]
- 108479506: U3 small nucleolar RNA-associated protein 14 [K14567]
- 108477041: ribosomal RNA small subunit methyltransferase nep-1 [K14568; EC 2.1.1.260]
- 108477682: ribosomal RNA small subunit methyltransferase nep-1-like [K14568; EC 2.1.1.260]
- 108464487: ribosome biogenesis ATPase [K14571]
- 108473245: midasin [K14572]
- 108464416: nucleolar protein 4 [K14573]
- 108474437: ribosome maturation protein SDO1 [K14574]
- 108469850: adenylate kinase isoenzyme 6 homolog [K18532; EC 2.7.4.3]
